Organism: Phyllostachys edulis
Source: MapMan bin assignment (PLAZA 5.0)

Genes assigned to this bin (4):
PH02Gene05104, PH02Gene14662, PH02Gene32018, PH02Gene45817

MapMan bin: Cell cycle organisation > DNA replication > initiation > CDC45-recruitment factor (MCM10)
Identifier: 13.2.2.3
Parent bin: Cell cycle organisation > DNA replication > initiation
